EMBL GEMs Loktanella litorea DSM 29433: Methionine Metabolism
Organism: Loktanella litorea DSM 29433
18 reactions and 13 genes.
The model file names no subsystems; reactions are grouped by the subsystem or pathway that their identifiers have in BiGG, VMH, KEGG or MetaCyc, so a group may be only a fragment of its pathway.

- Acetyl-CoA + L-Homoserine <-> Coenzyme A + O Acetyl L homoserine in the cytosol. Homoserine O trans acetylase (EC 2.3.1.31), encoded by WP_090205342.1 or WP_090206512.1.
- Hydrogen sulfide + O Acetyl L homoserine -> Acetate + H+ + L-Homocysteine in the cytosol. O acetylhomoserine  thiol  lyase (EC 2.5.1.49), encoded by WP_090206512.1 or WP_090210367.1.
- S-Adenosyl-L-homocysteine + H2O <-> Adenosine + L-Homocysteine in the cytosol. Adenosylhomocysteinase (EC 3.3.1.1), encoded by WP_090208390.1.
- S-Adenosyl-L-methionine + L-Homocysteine -> S-Adenosyl-L-homocysteine + H+ + L-Methionine in the cytosol. Homocysteine S-methyltransferase (EC 2.1.1.10), encoded by WP_090209713.1.
- S-Adenosyl-L-methionine + Cytosine <-> S-Adenosyl-L-homocysteine + H+ + 5-Methylcytosine in the cytosol. Cytosine 5 methyltransferase (EC 2.1.1.37), no gene assigned.
- ATP + H2O + L-Methionine -> S-Adenosyl-L-methionine + Phosphate + Diphosphate in the cytosol. Methionine adenosyltransferase (EC 2.5.1.6), encoded by WP_090203475.1.
- Hydrogen peroxide + L-Methionine -> H2O + L-Methionine Sulfoxide in the cytosol. Methionine oxidation (spontaneous), spontaneous (no gene).
- L-Methionine Sulfoxide + Reduced thioredoxin -> H2O + L-Methionine + Oxidized thioredoxin in the cytosol. L-methionine-S-oxide reductase (EC 1.8.4.14), encoded by (WP_090208643.1 and WP_090210186.1) or (WP_090209514.1 and WP_090210186.1).
- Hydrogen peroxide + L-Methionine -> H2O + L-methionine-R-sulfoxide in the cytosol. Methionine oxidation 2 (spontaneous), spontaneous (no gene).
- L-methionine-R-sulfoxide + Reduced thioredoxin -> H2O + L-Methionine + Oxidized thioredoxin in the cytosol. L-methionine-R-sulfoxide reductase (EC 1.8.4.14), encoded by (WP_090204851.1 and WP_090208643.1) or (WP_090204851.1 and WP_090209514.1).
- 5-Methyltetrahydrofolate + L-Homocysteine -> H+ + L-Methionine + 5,6,7,8-Tetrahydrofolate in the cytosol. Methionine synthase (EC 2.1.1.13), encoded by WP_090205640.1.
- L-Cysteine + O Acetyl L homoserine -> Acetate + L-Cystathionine + H+ in the cytosol. Metb1 (EC 2.5.1.48), encoded by WP_090210367.1.
- L-Cystathionine + H2O -> 2-Oxobutanoate + L-Cysteine + Ammonium in the cytosol. Cystathionine g lyase (EC 4.4.1.1), encoded by WP_090210367.1.
- L-Cysteine + O-Succinyl-L-homoserine -> L-Cystathionine + H+ + Succinate in the cytosol. O-succinylhomoserine lyase (L-cysteine) (EC 2.5.1.48), encoded by WP_090206512.1 or WP_090210367.1 or (WP_090203994.1 and WP_090210367.1).
- L-Cystathionine + H2O -> L-Homocysteine + Ammonium + Pyruvate in the cytosol. Cystathionine b-lyase (EC 4.4.1.8), encoded by WP_090210406.1.
- L-Homoserine + Succinyl-CoA -> Coenzyme A + O-Succinyl-L-homoserine in the cytosol. Homoserine O-succinyltransferase (EC 2.3.1.46), encoded by WP_090205342.1.
- Hydrogen sulfide + O-Succinyl-L-homoserine -> H+ + L-Homocysteine + Succinate in the cytosol. O-succinylhomoserine lyase (H2S) (EC 2.5.1.48), encoded by WP_090206512.1 or WP_090210367.1.
- H2O + O-Succinyl-L-homoserine -> 2-Oxobutanoate + H+ + Ammonium + Succinate in the cytosol. O succinylhomoserine lyase  elimination   reversible (EC 4.2.99.9), encoded by WP_090210367.1 or (WP_090203994.1 and WP_090210367.1).

Genes: WP_090208390.1, WP_090206512.1, WP_090210367.1, WP_090210406.1, WP_090209713.1, WP_090205342.1, WP_090203475.1, WP_090205640.1, WP_090208643.1, WP_090210186.1, WP_090209514.1, WP_090204851.1, WP_090203994.1